Na+-translocating NADH dehydrogenase in Halarcobacter anaerophilus DSM 24636

Genome GCF_006459125.1 (Campylobacterota); 1 of 7 orthologous groups present.

- NqrF, Na+-transporting NADH:ubiquinone oxidoreductase, subunit NqrF (COG2871; EC 7.2.1.1): AANAER_RS06240 (WP_129082671.1, 351 aa)
  a ubiquinone + n Na(+)(in) + NADH + H(+) = a ubiquinol + n Na(+)(out) + NAD(+)
Not found in this genome: NqrA (COG1726), NqrB (COG1805), NqrC (COG2869), NqrD (COG1347), NqrE (COG2209), NqrM (COG2991)
